itaconate degradation in Laminaria digitata
Subsystem of phaeogem Laminaria digitata MALE, a genome-scale metabolic model of Laminaria digitata. It holds 4 reactions and 11 genes.

reaction | equation | compartment | EC | gene rule | PMID
RXN-8987: Succinyl-CoA:citramalate CoA-transferase | succinyl-CoA + itaconate → itaconyl-CoA + succinate | cytosol | - | L_digitata_M_contig127909_1_1 | -
ITACONYL-COA-HYDRATASE-RXN: L-Citramalyl-CoA hydro-lyase | H2O + itaconyl-CoA → (3S)-citramalyl-CoA | cytosol | - | L_digitata_M_contig135711_1_1 | -
CITRAMALYL-COA-LYASE-RXN: (3S)-Citramalyl-CoA pyruvate-lyase | (3S)-citramalyl-CoA → pyruvate + acetyl-CoA | cytosol | - | (L_digitata_M_contig37024_1_1) or (L_digitata_M_contig148385_1_1) | -
RXN-8988: Itaconate:CoA ligase (IDP-forming) | itaconate + GTP + CoA → itaconyl-CoA + GDP + phosphate | cytosol | - | (L_digitata_M_contig13515_2_1) or (L_digitata_M_contig640_2_1 and L_digitata_M_contig114858_1_1 and L_digitata_M_contig53769_3_1) or (L_digitata_M_contig53769_3_1 and L_digitata_M_contig114858_1_1) or (L_digitata_M_contig125977_1_1 and L_digitata_M_contig106572_1_1) or (L_digitata_M_contig114982_1_1 and L_digitata_M_contig13515_2_1) or (L_digitata_M_contig114982_1_1) or (L_digitata_M_contig640_2_1) | -